Golgi-to-ER retrograde transport

Organism: Gallus gallus
Source: Reactome R-GGA-8856688

Inferred computationally, by protein orthology, from the curated human pathway; names of forms and residue numbers follow that pathway's proteins.

PMID: 23732476, 23378591, 25233431

Part of: Intra-Golgi and retrograde Golgi-to-ER traffic
Sub-pathways:
- COPI-dependent Golgi-to-ER retrograde traffic
- COPI-independent Golgi-to-ER retrograde traffic

Participating genes (sub-pathways included) (84): ACTR10, ACTR1A, AGPAT3, ARCN1, ARF1, ARF3, ARF4, ARF5, ARFGAP1, ARFGAP2, ARFGAP3, BICD1, BICD2, BNIP1, CENPE, COPA, COPB1, COPB2, COPE, COPG1, COPG2, COPZ1, DCTN1, DCTN2, DCTN3, DCTN4, DCTN5, DCTN6, DYL2, DYNC1H1, DYNC1I1, DYNC1I2, DYNC1LI1, DYNC1LI2, DYNLL2, GALNT2, GBF1, KDELR2, KDELR3, KIF11, KIF13B, KIF15, KIF16B, KIF18A, KIF18B, KIF1A, KIF1B, KIF20A, KIF21A, KIF21B, KIF23, KIF26A, KIF26B, KIF27, KIF28P, KIF2A, KIF2C, KIF3A, KIF3C, KIF4B, KIF6, KIF9, KIFAP3, NAPA, NAPB, NAPG, NBAS, NSF, PAFAH1B1, PLA2G4A, PLA2G6, RAB6A, RACGAP1, RCJMB04_17f16, RCJMB04_3m6, RINT1, STX18, SURF4, TMED10, TMED2, TMED3, TMED7, USE1, ZW10